Organism: Streptomyces phaeolivaceus. Proteins placed by automatic annotation (unreviewed entries).

Sub-pathway: menaquinol from 1,4-dihydroxy-2-naphthoate
Step 2 of 2: demethylmenaquinone methyltransferase (EC 2.1.1.163). Genes: menG (F9278_29975, A0A5P8KAV7)
  a 2-demethylmenaquinol + S-adenosyl-L-methionine = a menaquinol + S-adenosyl-L-homocysteine + H(+) [RHEA:42640]

Not placed at a step:
Member: futalosine hydrolase (EC 3.2.2.26). Genes: mqnB (F9278_21185, A0A5P8K5K1)
  futalosine + H2O = dehypoxanthine futalosine + hypoxanthine [RHEA:25904]
Member: aminodeoxyfutalosine synthase (EC 2.5.1.120). Genes: mqnE (F9278_29850, A0A5P8KAT6)
  3-[(1-carboxyvinyl)-oxy]benzoate + S-adenosyl-L-methionine + H2O = 6-amino-6-deoxyfutalosine + hydrogencarbonate + L-methionine + H(+) [RHEA:33075]
Member: cyclic dehypoxanthinyl futalosine synthase (EC 1.21.98.1). Genes: mqnC (F9278_29950, A0A5P8KAM4)
  dehypoxanthine futalosine + S-adenosyl-L-methionine = cyclic dehypoxanthinylfutalosinate + 5'-deoxyadenosine + L-methionine + H(+) [RHEA:33083]
Member: 5,8-dihydroxy-2-naphthoate synthase (EC 4.1.99.29). Genes: mqnD (F9278_21190, A0A5P8KJC4)
  cyclic dehypoxanthinylfutalosinate = 1,4-dihydroxy-6-naphthoate + dihydroxyacetone [RHEA:33087]
Member: chorismate dehydratase (EC 4.2.1.151). Genes: mqnA (F9278_29935, A0A5P8K9F9)
  chorismate = 3-[(1-carboxyvinyl)-oxy]benzoate + H2O [RHEA:40051]

Pathway: menaquinone biosynthesis (quinol/quinone metabolism) in Streptomyces phaeolivaceus.
